A KEGG organism pathway
Organism: Bosea sp. PAMC 26642 (Prokaryotes > Bacteria > Alphaproteobacteria > Allobosea)
Genes are placed on KEGG's reference pathway by orthology. The organism may not use every step.

Reaction sequence 1 (genes listed for only part of it)
(1) D-Erythrose 4-phosphate <=> 4-Phospho-D-erythronate. Reaction R01825. No gene is listed for this step.
(2) 4-Phospho-D-erythronate <=> 2-Oxo-3-hydroxy-4-phosphobutanoate. Reaction R04210. No gene is listed for this step.
(3) 2-Oxo-3-hydroxy-4-phosphobutanoate <=> O-Phospho-4-hydroxy-L-threonine. O-Phospho-4-hydroxy-L-threonine + 2-Oxoglutarate <=> 2-Oxo-3-hydroxy-4-phosphobutanoate + L-Glutamate (R05085, EC 2.6.1.52). Catalysed by phosphoserine aminotransferase: AXW83_16220.
(4) O-Phospho-4-hydroxy-L-threonine => 2-Amino-3-oxo-4-phosphonooxybutyrate. O-Phospho-4-hydroxy-L-threonine + NAD+ <=> 2-Amino-3-oxo-4-phosphonooxybutyrate + NADH + H+ (R05681, EC 1.1.1.262). Catalysed by 4-hydroxythreonine-4-phosphate dehydrogenase: pdxA (AXW83_06985), AXW83_21330.
(5) 2-Amino-3-oxo-4-phosphonooxybutyrate => 3-Amino-2-oxopropyl phosphate. 2-Amino-3-oxo-4-phosphonooxybutyrate <=> 3-Amino-2-oxopropyl phosphate + CO2 (R07406, EC 1.1.1.262). Catalysed by 4-hydroxythreonine-4-phosphate dehydrogenase: pdxA, AXW83_21330.
(6) 3-Amino-2-oxopropyl phosphate => Pyridoxine phosphate. 3-Amino-2-oxopropyl phosphate + 1-Deoxy-D-xylulose 5-phosphate <=> Pyridoxine phosphate + Orthophosphate + 2 H2O (R05838, EC 2.6.99.2). Catalysed by pyridoxine 5-phosphate synthase: AXW83_03610.
(7) Pyridoxine phosphate => Pyridoxal phosphate. Pyridoxine phosphate + Oxygen <=> Hydrogen peroxide + Pyridoxal phosphate (R00278, EC 1.4.3.5). Catalysed by pyridoxamine 5'-phosphate oxidase: AXW83_13580.

Further reactions
  O-Phospho-4-hydroxy-L-threonine => 4-Hydroxy-L-threonine. O-Phospho-4-hydroxy-L-threonine + H2O <=> 4-Hydroxy-L-threonine + Orthophosphate (R05086, EC 4.2.3.1). Catalysed by threonine synthase: AXW83_00385.
  Pyridoxine <=> Pyridoxal. Pyridoxine + NADP+ <=> Pyridoxal + NADPH + H+ (R01708, EC 1.1.1.65). Catalysed by pyridoxine 4-dehydrogenase: AXW83_04580.
  Pyridoxal => Pyridoxal phosphate. ATP + Pyridoxal <=> ADP + Pyridoxal phosphate (R00174, EC 2.7.1.35). Catalysed by pyridoxine kinase: AXW83_10025.
  Pyridoxine <=> Pyridoxal. Pyridoxine + Oxygen <=> Pyridoxal + Hydrogen peroxide (R01711, EC 1.4.3.5). Catalysed by pyridoxamine 5'-phosphate oxidase: AXW83_13580.
  Pyridoxine => Pyridoxine phosphate. ATP + Pyridoxine <=> ADP + Pyridoxine phosphate (R01909, EC 2.7.1.35). Catalysed by pyridoxine kinase: AXW83_10025.
  Pyridoxamine phosphate => Pyridoxal phosphate. Pyridoxamine phosphate + H2O + Oxygen <=> Pyridoxal phosphate + Ammonia + Hydrogen peroxide (R00277, EC 1.4.3.5). Catalysed by pyridoxamine 5'-phosphate oxidase: AXW83_13580.
  Pyridoxamine <=> Pyridoxal. Pyridoxamine + H2O + Oxygen <=> Pyridoxal + Ammonia + Hydrogen peroxide (R01710, EC 1.4.3.5). Catalysed by pyridoxamine 5'-phosphate oxidase: AXW83_13580.
  Pyridoxamine => Pyridoxamine phosphate. ATP + Pyridoxamine <=> ADP + Pyridoxamine phosphate (R02493, EC 2.7.1.35). Catalysed by pyridoxine kinase: AXW83_10025.

Compounds on the reference map, across all species
Pyridoxal phosphate; L-Glutamine; D-Ribose 5-phosphate; D-Glyceraldehyde 3-phosphate; Succinate semialdehyde; Pyridoxal; Glycolaldehyde; D-Erythrose 4-phosphate; Pyridoxine; Pyridoxamine; Pyridoxine phosphate; Pyridoxamine phosphate; 4-Pyridoxate; 4-Pyridoxolactone; 2-(Acetamidomethylene)succinate; 3-Hydroxy-2-methylpyridine-5-carboxylate; 4-Phospho-D-erythronate; 2-(Hydroxymethyl)-4-oxobutanoate; 3-Hydroxy-2-methylpyridine-4,5-dicarboxylate; 2-(Hydroxymethyl)-3-(acetamidomethylene)succinate; 3-Hydroxy-4-hydroxymethyl-2-methylpyridine-5-carboxylate; 2-Methyl-3-hydroxy-5-formylpyridine-4-carboxylate; Isopyridoxal; 5-Pyridoxolactone; 2-Oxo-3-hydroxy-4-phosphobutanoate; O-Phospho-4-hydroxy-L-threonine; 4-Hydroxy-L-threonine; 2-Amino-3-oxo-4-phosphonooxybutyrate; 3-Amino-2-oxopropyl phosphate

The pathway described above: Vitamin B6 metabolism - Bosea sp. PAMC 26642
KEGG pathway bop00750
Class: Metabolism > Metabolism of cofactors and vitamins

Related pathways
  Glycolysis / Gluconeogenesis; Pentose phosphate pathway; Glyoxylate and dicarboxylate metabolism; Butanoate metabolism; Thiamine metabolism
